Glycolysis in Cohnella thailandensis

Class: Carbohydrate degradation. Proteins placed by automatic annotation (unreviewed entries).

Sub-pathway: D-glyceraldehyde 3-phosphate and glycerone phosphate from D-glucose
Step 2 of 4: glucose-6-phosphate isomerase (EC 5.3.1.9). Genes: pgi (H7B67_05660, A0A841SSM0), H7B67_17370 (A0A841SVF0), pgi (H7B67_26850, A0A841T6R2)
  alpha-D-glucose 6-phosphate = beta-D-fructose 6-phosphate [RHEA:11816]
Step 3 of 4: 6-phosphofructokinase (EC 2.7.1.11). Genes: pfkA (H7B67_07665, A0A841SNE9)
  beta-D-fructose 6-phosphate + ATP = beta-D-fructose 1,6-bisphosphate + ADP + H(+) [RHEA:16109]

Sub-pathway: D-glyceraldehyde 3-phosphate from glycerone phosphate
Step 1 of 1: triose-phosphate isomerase (EC 5.3.1.1). Genes: tpiA (H7B67_25915, A0A841T097)
  D-glyceraldehyde 3-phosphate = dihydroxyacetone phosphate [RHEA:18585]

Sub-pathway: pyruvate from D-glyceraldehyde 3-phosphate
Step 2 of 5: phosphoglycerate kinase (EC 2.7.2.3). Genes: pgk (H7B67_25910, A0A841SZF4)
  (2R)-3-phosphoglycerate + ATP = (2R)-3-phospho-glyceroyl phosphate + ADP [RHEA:14801]
Step 3 of 5: phosphoglycerate mutase (2,3-diphosphoglycerate-dependent) (EC 5.4.2.11); phosphoglycerate mutase (2,3-diphosphoglycerate-independent) (EC 5.4.2.12). Genes: gpmI (H7B67_25920, A0A841T4K7)
  (2R)-2-phosphoglycerate = (2R)-3-phosphoglycerate [RHEA:15901]
Step 4 of 5: phosphopyruvate hydratase (EC 4.2.1.11). Genes: eno (H7B67_25925, A0A841T413)
  (2R)-2-phosphoglycerate = phosphoenolpyruvate + H2O [RHEA:10164]
Step 5 of 5: pyruvate kinase (EC 2.7.1.40). Genes: pyk (H7B67_08080, A0A841SNN5), pyk (H7B67_17515, A0A841SUC5)
  pyruvate + ATP = phosphoenolpyruvate + ADP + H(+) [RHEA:18157]
